UDP-alpha-D-glucuronate biosynthesis in Pitta sordida

Class: Nucleotide-sugar biosynthesis. Proteins placed by automatic annotation (unreviewed entries).

Sub-pathway: UDP-alpha-D-glucuronate from UDP-alpha-D-glucose
Step 1 of 1: UDP-glucose 6-dehydrogenase (EC 1.1.1.22). Genes: Ugdh (PITSOR_R12356, A0A851FQV4)
  UDP-alpha-D-glucose + 2 NAD(+) + H2O = UDP-alpha-D-glucuronate + 2 NADH + 3 H(+) [RHEA:23596]
